One subsystem of Path2Models BMID000000142483, a genome-scale metabolic model of Torulaspora delbrueckii: 15 reactions and 22 genes.
The model assigns no subsystems; reactions are grouped by the KEGG pathway of their KEGG reaction, so a group may be only a fragment of its pathway. Arrows are two-way because the pipeline did not curate directions.

- H2O + cis-aconitate(3-) <=> isocitrate(3-) in the intracellular. isocitrate hydro-lyase (cis-aconitate-forming) (EC 4.2.1.3), encoded by ACO2 or ACO1.
- isocitrate(3-) <=> succinate(2-) + glyoxylate in the intracellular. isocitrate glyoxylate-lyase (succinate-forming) (EC 4.1.3.1), encoded by ICL2 or ICL1.
- L-serine + glyoxylate <=> glycine + 3-hydroxypyruvate in the intracellular. L-Serine:glyoxylate aminotransferase (EC 2.6.1.45), encoded by AGX1 or SHM2 or SHM1.
- (6R)-5,10-methylenetetrahydrofolate + H2O + glycine <=> L-serine + (6S)-5,6,7,8-tetrahydrofolate in the intracellular. 5,10-Methylenetetrahydrofolate:glycine hydroxymethyltransferase (EC 2.1.2.1), encoded by SHM2 or SHM1 or GCV1.
- glycine + (6S)-5,6,7,8-tetrahydrofolate + NAD(+) <=> NADH(2-) + CO(2) + NH4(+) + (6R)-5,10-methylenetetrahydrofolate in the intracellular. glycine synthase (EC 1.4.4.2, 1.8.1.4, 2.1.2.10), encoded by GCV3 or GCV1.
- H(+) + NADH(2-) + oxaloacetate <=> NAD(+) + (S)-malate in the intracellular. (S)-malate:NAD+ oxidoreductase (EC 1.1.1.299, 1.1.1.37, 1.1.1.38), encoded by MDH1 or MDH2 or MDH3.
- H2O + acetyl-CoA(4-) + glyoxylate <=> H(+) + CoA + (S)-malate in the intracellular. acetyl-CoA:glyoxylate C-acetyltransferase (thioester-hydrolysing, carboxymethyl-forming) (EC 2.3.3.9, 4.1.3.2), encoded by MLS1.
- H(+) + L-glutamine zwitterion + ADP + phosphate <=> NH4(+) + ATP + L-glutamate in the intracellular. L-Glutamate:ammonia ligase (ADP-forming) (EC 6.3.1.2), encoded by GLN1.
- 2-oxoglutarate + glycine <=> glyoxylate + L-glutamate in the intracellular. Glycine:2-oxoglutarate aminotransferase (EC 2.6.1.4, 2.6.1.44), encoded by AGX1.
- H2O + cis-aconitate(3-) <=> citrate in the intracellular. citrate hydro-lyase (cis-aconitate-forming) (EC 4.2.1.3, 4.2.1.4), encoded by ACO2 or ACO1.
- H2O + acetyl-CoA(4-) + oxaloacetate <=> H(+) + CoA + citrate in the intracellular. acetyl-CoA:oxaloacetate C-acetyltransferase (thioester-hydrolysing) (EC 2.3.3.1, 2.3.3.3, 4.1.3.7), encoded by CIT2 or CIT3.
- CoA + acetoacetyl-CoA(4-) <=> 2 acetyl-CoA(4-) in the intracellular. Acetyl-CoA:acetyl-CoA C-acetyltransferase (EC 2.3.1.16, 2.3.1.9), encoded by ERG10.
- H(+) + 3-phospho-D-glycerate + ADP <=> D-glycerate + ATP in the intracellular. ATP:(R)-glycerate 3-phosphotransferase (EC 2.7.1.31), encoded by TDA10.
- 2 H(+) + 3-phospho-D-glycerate + 2-phosphonatoglycolate(3-) <=> D-ribulose 1,5-bisphosphate(4-) + dioxygen in the intracellular. D-Ribulose 1,5-bisphosphate oxygenase (EC 4.1.1.-, 4.1.1.39), encoded by TDEL0G03090.
- 2 H2O + dioxygen <=> 2 hydrogen peroxide in the intracellular. hydrogen-peroxide:hydrogen-peroxide oxidoreductase (EC 1.11.1.21, 1.11.1.6), encoded by TDEL0B00100 or CTA1 or CTT1.

Genes: ACO2, ACO1, CIT2, CIT3, MDH1, MDH2, MDH3, ERG10, GLN1, TDA10, AGX1, SHM2, SHM1, GCV1, MLS1, ICL2, ICL1, GCV3, TDEL0B00100, CTA1, CTT1, TDEL0G03090

Subsystem: Glyoxylate and dicarboxylate metabolism